Cytoskeleton organisation > microtubular network > microtubule dynamics > microtubule (MT) plus-end-tracking
Oryza sativa ssp. indica, MapMan bin assignment (PLAZA 5.0)

Identifier: 20.1.5.1
Parent bin: Cytoskeleton organisation > microtubular network > microtubule dynamics
Child terms with annotated genes: Cytoskeleton organisation > microtubular network > microtubule dynamics > microtubule (MT) plus-end-tracking > MT plus-end-tracking protein (EB1) (2); Cytoskeleton organisation > microtubular network > microtubule dynamics > microtubule (MT) plus-end-tracking > MT plus-end-tracking protein (GPT) (1); Cytoskeleton organisation > microtubular network > microtubule dynamics > microtubule (MT) plus-end-tracking > MT plus-end-tracking protein (SPR1) (4)

Cytoskeleton organisation > microtubular network > microtubule dynamics > microtubule (MT) plus-end-tracking > MT plus-end-tracking protein (EB1) (2):
OsR498G0409360500.01, OsR498G1018988800.01

Cytoskeleton organisation > microtubular network > microtubule dynamics > microtubule (MT) plus-end-tracking > MT plus-end-tracking protein (GPT) (1):
- OsR498G0509627500.01

Cytoskeleton organisation > microtubular network > microtubule dynamics > microtubule (MT) plus-end-tracking > MT plus-end-tracking protein (SPR1) (4):
OsR498G0409134300.01 OsR498G1120562000.01 OsR498G0306216800.01 OsR498G1221670000.01
